EMBL GEMs Flavobacterium sinopsychrotolerans CGMCC 1 8704: Carbohydrates and related molecules
Organism: Flavobacterium sinopsychrotolerans CGMCC 1 8704
3 reactions and 1 gene.
The model file names no subsystems; reactions are grouped by the subsystem or pathway that their identifiers have in BiGG, VMH, KEGG or MetaCyc, so a group may be only a fragment of its pathway.

1. FORAMD, EC 3.5.1.49
   H2O + Formamide → Formate + Ammonium  (cytosol)

2. Methyl cis aconitase
   2-Methylcitrate ⇌ Methylisocitrate  (cytosol)

3. B phosphoglucomutase, EC 5.4.2.6
   Beta D glucose 6 phosphate ⇌ Beta D Glucose 1 phosphate  (cytosol)
   Genes: WP_091173000.1